One subsystem of EMBL GEMs Streptomyces nanshensis SCSIO 10429, a genome-scale metabolic model of Streptomyces nanshensis SCSIO 10429: 20 reactions and 17 genes.
The model file names no subsystems; reactions are grouped by the subsystem or pathway that their identifiers have in BiGG, VMH, KEGG or MetaCyc, so a group may be only a fragment of its pathway.

reaction | equation | compartment | EC | gene rule | PMID
Homoserine O trans acetylase | Acetyl-CoA + L-Homoserine <=> CoA + O Acetyl L homoserine | cytosol | 2.3.1.31 | WP_070018605.1 | -
O acetylhomoserine  thiol  lyase | Hydrogen sulfide + O Acetyl L homoserine => Acetate + H+ + L-Homocysteine | cytosol | 2.5.1.49 | - | -
Adenosylhomocysteinase | S-Adenosyl-L-homocysteine + H2O <=> Adenosine + L-Homocysteine | cytosol | 3.3.1.1 | WP_070016837.1 | -
Cystathionine beta synthase | L-Homocysteine + L-Serine => L-Cystathionine + H2O | cytosol | 4.2.1.22 | WP_070015901.1 | -
Cystathionine g lyase | L-Cystathionine + H2O => 2-Oxobutanoate + L-Cysteine + Ammonium | cytosol | 4.4.1.1 | WP_070018575.1 | -
O-succinylhomoserine lyase (L-cysteine) | L-Cysteine + O-Succinyl-L-homoserine => L-Cystathionine + H+ + Succinate | cytosol | 2.5.1.48 | WP_070018575.1 | -
Cystathionine b-lyase | L-Cystathionine + H2O => L-Homocysteine + Ammonium + Pyruvate | cytosol | 4.4.1.8 | WP_070015613.1 or WP_070018575.1 or WP_079132796.1 | -
Homocysteine S-methyltransferase | S-Adenosyl-L-methionine + L-Homocysteine => S-Adenosyl-L-homocysteine + H+ + L-Methionine | cytosol | 2.1.1.10 | WP_070018441.1 or WP_070020009.1 | -
S-adenosylhomocysteine nucleosidase | S-Adenosyl-L-homocysteine + H2O => Adenine + S-Ribosyl-L-homocysteine | cytosol | 3.2.2.9 | WP_070020134.1 | -
Cytosine 5 methyltransferase | S-Adenosyl-L-methionine + Cytosine <=> S-Adenosyl-L-homocysteine + H+ + 5-Methylcytosine | cytosol | 2.1.1.37 | - | -
Methionine adenosyltransferase | ATP + H2O + L-Methionine => S-Adenosyl-L-methionine + Phosphate + Diphosphate | cytosol | 2.5.1.6 | WP_070015427.1 | -
Methionine g lyase | H2O + L-Methionine => 2-Oxobutanoate + Ammonium + Methanethiol | cytosol | 4.4.1.11 | WP_070018575.1 or WP_070019741.1 | -
Methionine oxidation (spontaneous) | Hydrogen peroxide + L-Methionine => H2O + L-Methionine Sulfoxide | cytosol | - | none (spontaneous) | -
L-methionine-S-oxide reductase | L-Methionine Sulfoxide + Reduced thioredoxin => H2O + L-Methionine + Oxidized thioredoxin | cytosol | 1.8.4.14 | (WP_070016765.1 and WP_070019666.1) or (WP_070017178.1 and WP_070019666.1) or (WP_070017807.1 and WP_070019666.1) | -
Methionine oxidation 2 (spontaneous) | Hydrogen peroxide + L-Methionine => H2O + L-methionine-R-sulfoxide | cytosol | - | none (spontaneous) | -
L-methionine-R-sulfoxide reductase | L-methionine-R-sulfoxide + Reduced thioredoxin => H2O + L-Methionine + Oxidized thioredoxin | cytosol | 1.8.4.14 | WP_070020254.1 | -
Methionine synthase | 5-Methyltetrahydrofolate + L-Homocysteine => H+ + L-Methionine + 5,6,7,8-Tetrahydrofolate | cytosol | 2.1.1.13 | WP_070020070.1 | -
Homoserine O-succinyltransferase | L-Homoserine + Succinyl-CoA => CoA + O-Succinyl-L-homoserine | cytosol | 2.3.1.46 | - | -
O-succinylhomoserine lyase (H2S) | Hydrogen sulfide + O-Succinyl-L-homoserine => H+ + L-Homocysteine + Succinate | cytosol | 2.5.1.48 | WP_070018575.1 | -
O succinylhomoserine lyase  elimination   reversible | H2O + O-Succinyl-L-homoserine => 2-Oxobutanoate + H+ + Ammonium + Succinate | cytosol | 4.2.99.9 | WP_070018575.1 | -

Genes: WP_070016837.1, WP_070020134.1, WP_070018575.1, WP_070015613.1, WP_079132796.1, WP_070015901.1, WP_070018441.1, WP_070020009.1, WP_070018605.1, WP_070015427.1, WP_070019741.1, WP_070020070.1, WP_070016765.1, WP_070019666.1, WP_070017178.1, WP_070017807.1, WP_070020254.1

Subsystem: Methionine Metabolism